L-serine biosynthesis in Rhizophagus irregularis

Class: Amino-acid biosynthesis. Proteins placed by automatic annotation (unreviewed entries).

Sub-pathway: L-serine from 3-phospho-D-glycerate
Step 1 of 3: phosphoglycerate dehydrogenase (EC 1.1.1.95). Genes: RhiirA4_402567 (A0A2I1GIS1)
  (2R)-3-phosphoglycerate + NAD(+) = 3-phosphooxypyruvate + NADH + H(+) [RHEA:12641]
Step 2 of 3: phosphoserine transaminase (EC 2.6.1.52). Genes: RhiirA4_545157 (A0A2I1GRK4)
  O-phospho-L-serine + 2-oxoglutarate = 3-phosphooxypyruvate + L-glutamate [RHEA:14329]
  4-(phosphooxy)-L-threonine + 2-oxoglutarate = (R)-3-hydroxy-2-oxo-4-phosphooxybutanoate + L-glutamate [RHEA:16573]

Not placed at a step:
Other members. Genes: RhiirA4_495973 (A0A2I1H058), SER2 (A0A2Z5VL10)
